Protein homeostasis > ubiquitin-proteasome system > ubiquitin-fold protein conjugation > MUB conjugation > conjugation E2 protein
Brassica napus, MapMan bin assignment (PLAZA 5.0)

Identifier: 19.2.2.5.2
Parent bin: Protein homeostasis > ubiquitin-proteasome system > ubiquitin-fold protein conjugation > MUB conjugation

Genes assigned to this bin (30):
- C02p18480
- BNapus_Darmor_BZH_scaffold_167p00090
- C03p16070
- A03p13700
- C03p17740
- C04p55270
- A02p11150
- C09p43140
- C09p17100
- C03p43990
- C03p57490
- A10p13370
- A09p14880
- C09p47330
- A07p04320
- A02p09330
- C08p10490
- A03p46040
- A03p36400
- A10p10830
- C02p15480
- C01p24430
- A08p20270
- C05p59160
- A03p15210
- C09p18000
- C07p06860
- A05p40090
- A01p19360
- A09p14190
